Flowering under drought stress

Organism: Dioscorea rotundata
Source: Plant Reactome R-DRO-9928785

Inferred computationally, by protein orthology, from the curated rice pathway; names of forms and residue numbers follow that pathway's proteins.

Part of: Responses to stimuli: abiotic stimuli and stresses
Sub-pathways:
- Severe drought
- Mild drought

Participating genes (sub-pathways included) (8): LOC120253832, LOC120261632, LOC120261831, LOC120262991, LOC120264853, LOC120270732, LOC120273535, LOC120283435